Target: NUDT11
Organism: Homo sapiens
Evidence: text mining, prediction, high-throughput screens or automatic expansion of pathway diagrams; not curated as such by hand
Identifier: Q96G61
Protein name: Diphosphoinositol polyphosphate phosphohydrolase 3-beta

Text-mined or predicted regulation:
GSK3B (Glycogen synthase kinase-3 beta) acts on NUDT11 [NetworKIN; PMID 17570479]
MAPK10 (Mitogen-activated protein kinase 10) acts on NUDT11 [NetworKIN; PMID 17570479]
Transcription factors without a cited paper, each regulates transcription of NUDT11: CTCF, FOXA1, STAT1 [PAZAR, DoRothEA confidence D]
Phosphorylation at Ser148 by GSK3B [KEA; PMID 17570479]; MAPK10 [KEA; PMID 17570479]

Intercellular roles and location: intracellular